Organism: Limnoglobus roseus. Proteins placed by automatic annotation (unreviewed entries).

Sub-pathway: 7,8-dihydrofolate from 2-amino-4-hydroxy-6-hydroxymethyl-7,8-dihydropteridine diphosphate and 4-aminobenzoate
Step 1 of 2: dihydropteroate synthase (EC 2.5.1.15). Genes: folP (PX52LOC_04282, A0A5C1AD65)
  (7,8-dihydropterin-6-yl)methyl diphosphate + 4-aminobenzoate = 7,8-dihydropteroate + diphosphate [RHEA:19949]

Not placed at a step:
Other members. Genes: folK (PX52LOC_01506, A0A5C1A7Z2)

Pathway: tetrahydrofolate biosynthesis (cofactor biosynthesis) in Limnoglobus roseus.
